Tetrahydrofolate biosynthesis in Streptomyces corchorusii

Class: Cofactor biosynthesis. Proteins placed by automatic annotation (unreviewed entries).

Sub-pathway: 2-amino-4-hydroxy-6-hydroxymethyl-7,8-dihydropteridine diphosphate from 7,8-dihydroneopterin triphosphate
Step 3 of 4: dihydroneopterin aldolase (EC 4.1.2.25). Genes: AQJ11_15845 (A0A101QBE0)
  7,8-dihydroneopterin = 6-hydroxymethyl-7,8-dihydropterin + glycolaldehyde [RHEA:10540]
Step 4 of 4: 2-amino-4-hydroxy-6-hydroxymethyldihydropteridine diphosphokinase (EC 2.7.6.3). Genes: AQJ11_15850 (A0A117QGA8)
  6-hydroxymethyl-7,8-dihydropterin + ATP = (7,8-dihydropterin-6-yl)methyl diphosphate + AMP + H(+) [RHEA:11412]

Not placed at a step:
Other members. Genes: AQJ11_41570 (A0A117Q9E7)
